Organism: Dioscorea dumetorum
Source: MapMan bin assignment (PLAZA 5.0)

Genes assigned to this bin (6):
DDU002G0253, DDU053G0004, DDU102G0264, DDU536G0012, DDU751G0009, DDU775G0243

MapMan bin: Vesicle trafficking > post-Golgi trafficking > target membrane fusion > membrane fusion complexes > Qb-type SNARE components > GOS-group component
Identifier: 22.3.5.1.2.3
Parent bin: Vesicle trafficking > post-Golgi trafficking > target membrane fusion > membrane fusion complexes > Qb-type SNARE components
